UDP-N-acetyl-alpha-D-glucosamine biosynthesis in Friedmanniella luteola

Class: Nucleotide-sugar biosynthesis. Proteins placed by automatic annotation (unreviewed entries).

Sub-pathway: UDP-N-acetyl-alpha-D-glucosamine from N-acetyl-alpha-D-glucosamine 1-phosphate
Step 1 of 1: UDP-N-acetylglucosamine diphosphorylase (EC 2.7.7.23); glucosamine-1-phosphate N-acetyltransferase (EC 2.3.1.157). Genes: glmU (SAMN04488543_0751, A0A1H1MZA2)
  N-acetyl-alpha-D-glucosamine 1-phosphate + UTP + H(+) = UDP-N-acetyl-alpha-D-glucosamine + diphosphate [RHEA:13509]
  alpha-D-glucosamine 1-phosphate + acetyl-CoA = N-acetyl-alpha-D-glucosamine 1-phosphate + CoA + H(+) [RHEA:13725]
